One subsystem of Hypericibacter-adhaerens (paromita98/RECONSTRUCTION-OF-GENOME-SCALE-METABOLIC-MODEL), a genome-scale metabolic model of Hypericibacter adhaerens: 6 reactions and 5 genes.

- ATP + CoA + 4-Coumarate => PPi + H+ + AMP + 4-Coumaroyl-CoA in the cytosol. 4-Coumarate:CoA ligase (AMP-forming) (EC 6.2.1.12), encoded by NZ_CP042582_1_5336365_5334329.
- ATP + CoA + Caffeate => PPi + H+ + AMP + Caffeoyl-CoA in the cytosol. Caffeate:CoA ligase (AMP-forming) (EC 6.2.1.12), encoded by NZ_CP042582_1_5336365_5334329.
- ATP + CoA + Ferulate => PPi + H+ + AMP + Feruloyl-CoA in the cytosol. Ferulate:CoA ligase (AMP-forming) (EC 6.2.1.34), encoded by NZ_CP042582_1_1697096_1695576 or NZ_CP042582_1_2028288_2026864 or NZ_CP042582_1_4995537_4996955 or NZ_CP042582_1_5336365_5334329 or NZ_CP042582_1_5761591_5760182.
- ATP + CoA + Sinapate => PPi + H+ + AMP + Sinapoyl-CoA in the cytosol. Sinapate:CoA ligase (AMP-forming) (EC 6.2.1.12), encoded by NZ_CP042582_1_5336365_5334329.
- ATP + CoA + (E)-Cinnamate => PPi + H+ + AMP + Cinnamoyl-CoA in the cytosol. trans-Cinnamate:CoA ligase (AMP-forming) (EC 6.2.1.12), encoded by NZ_CP042582_1_5336365_5334329.
- ATP + CoA + 5-Hydroxyferulate => PPi + AMP + 5-Hydroxyferuloyl-CoA in the cytosol. 4-coumarate:CoA ligase (AMP-forming) (EC 6.2.1.12), encoded by NZ_CP042582_1_5336365_5334329.

Subsystem: chlorogenic acid biosynthesis I